A KEGG organism pathway
Organism: Polynucleobacter wuianus (Prokaryotes > Bacteria > Betaproteobacteria > Polynucleobacter)
Projected from a reference pathway through KEGG orthologs, so not all of it need apply to this organism.

Genes:
* A8O14_05635: long-chain fatty acid--CoA ligase [K01897; EC 6.2.1.3]
* A8O14_07305: decarboxylase [K01578; EC 4.1.1.9]
* A8O14_07430: serine--glyoxylate aminotransferase [K00830; EC 2.6.1.44, 2.6.1.45, 2.6.1.51]
* A8O14_01850: isocitrate dehydrogenase, NADP-dependent [K00031; EC 1.1.1.42]
* A8O14_08850: hydroxymethylglutaryl-CoA lyase [K01640; EC 4.1.3.4]
* A8O14_08805: superoxide dismutase [K04565; EC 1.15.1.1]
* A8O14_09320: superoxide dismutase [K04565; EC 1.15.1.1]

This pathway is Peroxisome - Polynucleobacter wuianus.
KEGG pathway pwu04146
Class: Cellular Processes > Transport and catabolism

Peroxisomes are essential organelles that play a key role in redox signalling and lipid homeostasis. They contribute to many crucial metabolic processes such as fatty acid oxidation, biosynthesis of ether lipids and free radical detoxification. The biogenesis of peroxisomes starts with the early peroxins PEX3, PEX16 and PEX19 and proceeds via several steps. The import of membrane proteins into peroxisomes needs PEX19 for recognition, targeting and insertion via docking at PEX3. Matrix proteins in the cytosol are recognized by peroxisomal targeting signals (PTS) and transported to the docking complex at the peroxisomal membrane. Peroxisomes' deficiencies lead to severe and often fatal inherited peroxisomal disorders (PD). PDs are usually classified in two groups. The first group is disorders of peroxisome biogenesis which include Zellweger syndrome, and the second group is single peroxisomal enzyme deficiencies.
